NAD(+) biosynthesis in Planctopirus ephydatiae

Class: Cofactor biosynthesis. Proteins placed by automatic annotation (unreviewed entries).

Sub-pathway: iminoaspartate from L-aspartate (oxidase route)
Step 1 of 1: L-aspartate oxidase (EC 1.4.3.16). Genes: nadB (Spb1_19280, A0A518GNH4)
  L-aspartate + O2 = iminosuccinate + H2O2 [RHEA:25876]

Sub-pathway: nicotinate D-ribonucleotide from quinolinate
Step 1 of 1: nicotinate-nucleotide diphosphorylase (carboxylating) (EC 2.4.2.19). Genes: nadC (Spb1_09560, A0A518GKJ5)
  nicotinate beta-D-ribonucleotide + CO2 + diphosphate = quinolinate + 5-phospho-alpha-D-ribose 1-diphosphate + 2 H(+) [RHEA:12733]

Sub-pathway: deamido-NAD(+) from nicotinate D-ribonucleotide
Step 1 of 1: nicotinate-nucleotide adenylyltransferase (EC 2.7.7.18). Genes: nadD (Spb1_08510, A0A518GK71)
  nicotinate beta-D-ribonucleotide + ATP + H(+) = deamido-NAD(+) + diphosphate [RHEA:22860]

Sub-pathway: NAD(+) from deamido-NAD(+) (L-Gln route)
Step 1 of 1: NAD(+) synthase (glutamine-hydrolyzing) (EC 6.3.5.1). Genes: nadE (Spb1_39980, A0A518GTZ4)
  deamido-NAD(+) + L-glutamine + ATP + H2O = L-glutamate + AMP + diphosphate + NAD(+) + H(+) [RHEA:24384]

Not placed at a step:
Other members. Genes: nadA (Spb1_17990, A0A518GMM7)
